L-lysine biosynthesis via AAA pathway in Hymenobacter chitinivorans DSM 11115

Class: Amino-acid biosynthesis. Proteins placed by automatic annotation (unreviewed entries).

Sub-pathway: L-lysine from L-alpha-aminoadipate (fungal route)
Step 3 of 3: saccharopine dehydrogenase (NAD(+), L-lysine-forming) (EC 1.5.1.7). Genes: CLV45_3875 (A0A2M9B5J9)
  L-saccharopine + NAD(+) + H2O = L-lysine + 2-oxoglutarate + NADH + H(+) [RHEA:12440]
